AGORA2 Laribacter hongkongensis HLHK9: Tryptophan metabolism
Organism: Laribacter hongkongensis HLHK9
10 reactions and 19 genes.
Reactions are grouped by the subsystem they have in other AGORA2 strains.

1. Acetyl Coenzyme A C-Acetyltransferase (ACACT1r), EC 2.3.1.9
   2 Acetyl-CoA ⇌ Acetoacetyl-CoA + Coenzyme A  (cytoplasm)
   Genes: 557598.5.peg.1513 or 557598.5.peg.1068 or 557598.5.peg.204 or 557598.5.peg.1513 or 557598.5.peg.948 or 557598.5.peg.1068
   Rhea 21039; KEGG R00238; MetaNetX MNXR95194

2. anthranilate synthase (ANS), EC 4.1.3.27
   chorismate + L-glutamine → anthranilate + L-glutamate + proton + Pyruvate  (cytoplasm)
   Genes: 557598.3.1383_2.peg or 557598.3.1689_1.peg
   MetaNetX MNXR32743

3. anthranilate phosphoribosyltransferase (ANPRT), EC 2.4.2.18
   anthranilate + 5-Phospho-alpha-D-ribose 1-diphosphate → Diphosphate + N-(5-Phospho-D-ribosyl)anthranilate  (cytoplasm)
   Genes: 557598.3.1382_5.peg
   MetaNetX MNXR68365

4. phosphoribosylanthranilate isomerase (PRAI), EC 5.3.1.24
   N-(5-Phospho-D-ribosyl)anthranilate ⇌ 1-(2-Carboxyphenylamino)-1-deoxy-D-ribulose 5-phosphate  (cytoplasm)
   Genes: 557598.3.1169_6.peg
   MetaNetX MNXR4422

5. indole-3-glycerol-phosphate synthase (IGPS), EC 4.1.1.48
   1-(2-Carboxyphenylamino)-1-deoxy-D-ribulose 5-phosphate + proton → C-(3-Indolyl)-glycerol 3-phosphate + Carbon dioxide + Water  (cytoplasm)
   Genes: 557598.3.1337_9.peg
   MetaNetX MNXR3091

6. tryptophan synthase (indoleglycerol phosphate) (TRPS1), EC 4.2.1.20
   C-(3-Indolyl)-glycerol 3-phosphate + L-serine → Glyceraldehyde 3-phosphate + Water + L-tryptophan  (cytoplasm)
   Genes: 557598.3.1170_11.peg or 557598.3.1171_10.peg or 557598.3.2320_12.peg
   MetaNetX MNXR7565

7. tryptophan transaminase (TRPTA), EC 2.6.1.27
   2-Oxoglutarate + L-tryptophan ⇌ L-glutamate + Indolepyruvate  (cytoplasm)
   Genes: 557598.3.peg.182 or 557598.3.peg.1688

8. tryptophan synthase (indoleglycerol phosphate) (TRPS3), EC 4.1.2.8, 4.2.1.20
   C-(3-Indolyl)-glycerol 3-phosphate → Glyceraldehyde 3-phosphate + Indole  (cytoplasm)
   Genes: (557598.5.peg.1191 and 557598.5.peg.1192) or 557598.5.peg.2382

9. tryptophan synthase (indole) (TRPS2), EC 4.2.1.122, 4.2.1.20
   Indole + L-serine → Water + L-tryptophan  (cytoplasm)
   Genes: (557598.5.peg.1191 and 557598.5.peg.1192) or 557598.5.peg.2382

10. anthranilate synthase 2 (ANS2), EC 4.1.3.27
   chorismate + Ammonium → anthranilate + Water + proton + Pyruvate  (cytoplasm)
   Genes: 557598.5.peg.1410 and 557598.5.peg.1730
   MetaNetX MNXR81688